Type V secretion system in Aminithiophilus ramosus J.5.4.2-T.3.5.2

Genome GCF_018069705.1 (Synergistota); 1 of 4 orthologous groups present.

- TamB, Autotransporter translocation and assembly protein TamB (COG2911): KAR29_RS00340 (WP_274373669.1, 1129 aa), KAR29_RS12255 (WP_274373272.1, 1121 aa)
Not found in this genome: FhaC (COG2831), Hia (COG5295), EstA (COG5571)
